# Cell cycle organisation > cytokinesis

Organism: Carica papaya
Source: MapMan bin assignment (PLAZA 5.0)

Cell cycle organisation > cytokinesis > preprophase microtubule organization (13):
- Cpa.g.sc1.195
- Cpa.g.sc1.281
- Cpa.g.sc119.77
- Cpa.g.sc13.7
- Cpa.g.sc14.190
- Cpa.g.sc16.134
- Cpa.g.sc192.7
- Cpa.g.sc192.9
- Cpa.g.sc48.48
- Cpa.g.sc8.204
- Cpa.g.sc81.9
- Cpa.g.sc85.31
- Cpa.g.sc94.63

Cell cycle organisation > cytokinesis > cell-plate formation (20):
Cpa.g.sc1.2 Cpa.g.sc1.353 Cpa.g.sc11.34 Cpa.g.sc17.85 Cpa.g.sc17.87 Cpa.g.sc17.88 Cpa.g.sc18.110 Cpa.g.sc1868.3 Cpa.g.sc29.55 Cpa.g.sc29.83 Cpa.g.sc3726.1 Cpa.g.sc435.2 Cpa.g.sc45.54 Cpa.g.sc52.64 Cpa.g.sc59.108 Cpa.g.sc74.90 Cpa.g.sc76.5 Cpa.g.sc79.22 Cpa.g.sc8.171 Cpa.g.sc96.18

Cell cycle organisation > cytokinesis > phragmoplast microtubule organization (12):
- Cpa.g.sc16.105
- Cpa.g.c41347
- Cpa.g.sc284.3
- Cpa.g.sc146.43
- Cpa.g.sc6.101
- Cpa.g.sc44.37
- Cpa.g.c44189
- Cpa.g.sc62.60
- Cpa.g.sc17.228
- Cpa.g.sc103.41
- Cpa.g.sc380.1
- Cpa.g.sc3.270

Cell cycle organisation > cytokinesis > phragmoplast disassembly (12):
- Cpa.g.sc78.31
- Cpa.g.sc48.46
- Cpa.g.sc139.47
- Cpa.g.sc3.468
- Cpa.g.sc248.8
- Cpa.g.sc184.17
- Cpa.g.sc10.179
- Cpa.g.sc139.35
- Cpa.g.sc27.95
- Cpa.g.sc888.1
- Cpa.g.sc343.2
- Cpa.g.sc371.4

Cell cycle organisation > cytokinesis > endoplasmic reticulum (ER) reorganisation (13):
- Cpa.g.sc11.60
- Cpa.g.sc11.61
- Cpa.g.sc11.62
- Cpa.g.sc131.51
- Cpa.g.sc148.16
- Cpa.g.sc16.80
- Cpa.g.sc19.65
- Cpa.g.sc192.3
- Cpa.g.sc2.252
- Cpa.g.sc3.465
- Cpa.g.sc3.8
- Cpa.g.sc331.4
- Cpa.g.sc56.103

Identifier: 13.4
Parent bin: Cell cycle organisation
Child terms with annotated genes: Cell cycle organisation > cytokinesis > preprophase microtubule organization (13); Cell cycle organisation > cytokinesis > cell-plate formation (20); Cell cycle organisation > cytokinesis > phragmoplast microtubule organization (12); Cell cycle organisation > cytokinesis > phragmoplast disassembly (12); Cell cycle organisation > cytokinesis > endoplasmic reticulum (ER) reorganisation (13)
